A KEGG organism pathway
Organism: Proteiniclasticum sp. QWL-01 (Prokaryotes > Bacteria > Clostridia > Proteiniclasticum)
Projected from a reference pathway through KEGG orthologs, so not all of it need apply to this organism.
Only part of this genome's gene assignments is listed here.

Reactions:
L-Tyrosine <=> 3-(4-Hydroxyphenyl)pyruvate. L-Tyrosine + 2-Oxoglutarate <=> 3-(4-Hydroxyphenyl)pyruvate + L-Glutamate (R00734, EC 2.6.1.1). Catalysed by aspartate aminotransferase: P6M73_14585; aspartate aminotransferase: P6M73_13805.

This pathway is Novobiocin biosynthesis - Proteiniclasticum sp. QWL-01.
KEGG pathway proq00401
Class: Metabolism > Biosynthesis of other secondary metabolites
